Pyridoxine 5'-phosphate biosynthesis in Aequorivita sublithincola DSM 14238

Class: Cofactor biosynthesis. Proteins placed by automatic annotation (unreviewed entries).

Sub-pathway: pyridoxine 5'-phosphate from D-erythrose 4-phosphate
Step 3 of 5: phosphoserine transaminase (EC 2.6.1.52). Genes: serC (Aeqsu_2781, I3YZ13)
  O-phospho-L-serine + 2-oxoglutarate = 3-phosphooxypyruvate + L-glutamate [RHEA:14329]
  4-(phosphooxy)-L-threonine + 2-oxoglutarate = (R)-3-hydroxy-2-oxo-4-phosphooxybutanoate + L-glutamate [RHEA:16573]
Step 5 of 5: pyridoxine 5'-phosphate synthase (EC 2.6.99.2). Genes: pdxJ (Aeqsu_0837, I3YTM2)
  3-amino-2-oxopropyl phosphate + 1-deoxy-D-xylulose 5-phosphate = pyridoxine 5'-phosphate + phosphate + 2 H2O + H(+) [RHEA:15265]
